# Protein biosynthesis > translation elongation > eEF5 poly-P/G elongation factor activity > regulatory eEF5 hypusination

Organism: Spirodela polyrhiza
Source: MapMan bin assignment (MapMan store resource 545)

Protein biosynthesis > translation elongation > eEF5 poly-P/G elongation factor activity > regulatory eEF5 hypusination > deoxyhypusine synthase (2):
spipo14g0013400 spipo14g0013500

Protein biosynthesis > translation elongation > eEF5 poly-P/G elongation factor activity > regulatory eEF5 hypusination > deoxyhypusine hydroxylase (1):
spipo1g0021200

Identifier: 17.4.3.2
Parent bin: Protein biosynthesis > translation elongation > eEF5 poly-P/G elongation factor activity
Child terms with annotated genes: Protein biosynthesis > translation elongation > eEF5 poly-P/G elongation factor activity > regulatory eEF5 hypusination > deoxyhypusine synthase (2); Protein biosynthesis > translation elongation > eEF5 poly-P/G elongation factor activity > regulatory eEF5 hypusination > deoxyhypusine hydroxylase (1)
